Protein lipoylation via endogenous pathway in Isoptericola dokdonensis DS-3

Class: Protein modification. Proteins placed by automatic annotation (unreviewed entries).

Sub-pathway: protein N(6)-(lipoyl)lysine from octanoyl-[acyl-carrier-protein]
Step 1 of 2: lipoyl(octanoyl) transferase (EC 2.3.1.181). Genes: lipB (I598_0351, A0A161I1A1)
  octanoyl-[ACP] + L-lysyl-[protein] = N(6)-octanoyl-L-lysyl-[protein] + holo-[ACP] + H(+) [RHEA:17665]
Step 2 of 2: lipoyl synthase (EC 2.8.1.8). Genes: lipA (I598_0350, A0A168EEH9)
  [[Fe-S] cluster scaffold protein carrying a second [4Fe-4S](2+) cluster] + N(6)-octanoyl-L-lysyl-[protein] + 2 oxidized [2Fe-2S]-[ferredoxin] + 2 S-adenosyl-L-methionine + 4 H(+) = [[Fe-S] cluster scaffold protein] + N(6)-[(R)-dihydrolipoyl]-L-lysyl-[protein] + 4 Fe(3+) + 2 hydrogen sulfide + 2 5'-deoxyadenosine + 2 L-methionine + 2 reduced [2Fe-2S]-[ferredoxin] [RHEA:16585]
